# Protein modification > cysteine disulfide formation > endoplasmic reticulum > thiol-disulfide oxidoreductase (ERO)

Organism: Malus domestica
Source: MapMan bin assignment (PLAZA 5.0)

Genes assigned to this bin (2):
- MD05G1280900
- MD10G1259300

Identifier: 18.12.1.1
Parent bin: Protein modification > cysteine disulfide formation > endoplasmic reticulum
